superpathway of anthocyanin biosynthesis (from cyanidin and cyanidin 3-O-glucoside)

Organism: Zea mays Ki11
Source: MaizeGDB_E2P2_Ki11 E2P2 pathway table (computationally predicted pathway/genome database)
The source copy stores no step order; order and directions below are inferred from shared metabolites.

Reactions in order:
1. cyanidin + UDP-α-D-glucose => cyanidin-3-O-β-D-glucoside + UDP + H+ (EC 2.4.1.115; RXN1F-775)
   enzyme: anthocyanidin 3-O-glucosyltransferase, encoded by Zm00030ab107690, Zm00030ab197930, Zm00030ab324430, Zm00030ab376640
2. cyanidin-3-O-β-D-glucoside + UDP-α-D-glucose => cyanidin 3,5-di-O-β-D-glucoside + UDP (EC 2.4.1.298; RXN-8169)
   enzyme: anthocyanidin 3-O-glucoside 5-O-glucosyltransferase, encoded by Zm00030ab108590, Zm00030ab197840, Zm00030ab388570
3. (E)-4-coumaroyl-CoA + cyanidin-3-O-β-D-glucoside => cyanidin 3-(p-coumaroyl)-glucoside + coenzyme A (EC 2.3.1.215; RXN-8204)
   enzyme: anthocyanidin 3-O-glucoside 6''-O-acyltransferase, encoded by Zm00030ab271210
   follows step 1

Genes (8): Zm00030ab107690, Zm00030ab197930, Zm00030ab324430, Zm00030ab376640, Zm00030ab108590, Zm00030ab197840, Zm00030ab388570, Zm00030ab271210

Identifier: PWY-5313
Pathway class: Anthocyanin Biosynthesis
Linked pathways: cyanidin -> anthocyanin biosynthesis
Evidence in the reference record: author statement

Summary (from the reference record of this pathway):
General background: The superpathway of anthocyanin biosynthesis that originates from cyanidin and cyanidin 3-O-glucoside comprises the formation of compounds such as rose anthocyanin, anthocyanidin sophoroside and shisonin. Those anthocyanins are flower pigments that contribute to a wide variation of colors in many species representing various structures that range from simple anthocyanin diglucosides to more complex polyacylated anthocyanins. Rose anthocyanins are based on the simple structure of cyanidin 3,5-diglucoside. This anthocyanin is obviously potent enough to provide the wide spectrum of colors found in roses. Like the anthocyanidin 3-glucoside in other plants (compare anthocyanin biosynthesis, anthocyanin biosynthesis (delphinidin 3-O-glucoside)) the anthocyanidin 3,5-diglucoside constitutes the first stable anthocyanin in roses and contributes to its solubility in the vacuole [PMID 11960739]. Insofar the pathway described here is unique to the rose family. Antocyanidins often occur as sophoroside, i.e. a diglucoside that consists of glucose attached to the 2''-O-position of the 3-O-glucose moiety of anthocyanidins. The anthocyanidin that confers the bright blue color to Ipomoea nil (a member of the Convolvulacea) is a sophoroside that forms a complex with several caffeoyl residues, known as Wedding Bells Anthocyanin (HBA). Reddish-brown flowers of dusky mutants of Ipomoea nil contain Heavenly Blue Antocyanin (WBA) representing the most favorite flower hue for Japanese floriculturists [PMID 15842621]. Shisonin, a mono-malonylated anthocyanin, has been found in high amounts in Labiatae. Together with the bi-malonylated anthocyanin salvianin (salvianin biosynthesis) shisonin constitutes a major flower pigment in that genus [PMID 11809447]. Both anthocyanins occur predominantly in different species, i.e. shisonin in Perilla [PMID 12590125] and salvianin in Salvia and share key enzymatic steps of their respective biosyntheses comprising glucosylation and aromatic and aliphatic acylation. About the pathways: Rose anthocyanin The formation of cyanidin 3,5-diglucoside in roses is catalyzed by a distinctive enzyme that is able to glucosylate both the flavonoid A-ring 5-O-position and the 3-O-position of the flavonoid C-ring. In contrast to the two single glucosyltransferases involved in the generation of anthocyanin 3,5-diglucoside in other plants this unique enzyme possesses both catalytic activities and also changes the order of glucosylation [PMID 15944692]. The first intermediate in this pathway is the unstable anthocyanidin-5-O-glucoside which is subsequently further glucosylated to form the stable cyanidin 3,5-diglucoside. Anthocyanin sophoroside The crucial step in the formation of anthocyanidin sophoroside as precursors for HBA and WBA in Ipomoea is catalyzed by the anthocyanidin 3-O-glucoside 2-O''-glucosyltransferase (3GGT). The enzyme adds glucose to anthocyanidin 3-glucosides at the 2''-O-position of the glucose moiety forming the corresponding sophorosides. Although the enzyme accepts all three major anthocyanidin 3-O-glucoside, anthocyanidin 3,5-diglucoside are not suitable substrates for the 3GGT [PMID 15842621]. Shisonin The formation of shisonin, the precursor for the aliphatic acylation with malonyl-CoA to form malonylshisonin is carried out by 3-aromatic acylation of cyanindin 3-O-glucoside with p-coumaric acid [PMID 10845463] followed by the 5-O-glucosylation of the anthocyanin. The exact biosynthetic route towards shisonin is still a matter of debate and the actual succession of 5-O-glucosylation and 3-O-acylation remains to be demonstrated. The anthocyanin-5-O-glucoside-6'''-O-malonyltransferase [PMID 12578391] that produces malonylshisonin expresses a high affinity towards both pelargonidin (salvianin biosynthesis) and cyanidin (shisonin biosynthesis) derived anthocyanidin intermediates forming the corresponding aromatic and aliphatic acylated compounds.
